iron reduction and absorption

Organism: Capsicum annuum
Source: CannuumCyc enzyme list, placed on PMN pathways by enzyme name (computationally predicted pathway/genome database)

Reactions in order:
1. 2 siderophore-bound Fe(III) + NADH => 2 siderophore-bound Fe(II) + NAD+ + H+ (EC 1.16.1.7; FERRIC-CHELATE-REDUCTASE-RXN)
   enzyme: ferric-chelate reductase (NADH), encoded by CA00g00490, CA08g13530, CA03g25630, CA03g25640, CA03g25810, CA06g15870, CA06g15880, CA08g07480, CA08g07490
2. a siderophore-bound Fe(II) + H+ => a siderophore + Fe2+ (RXN-14960; spontaneous)
3. 2 Fe2+ [out] => 2 Fe2+ [in] (TRANS-RXN-171; location: extracellular space to cytosol)
   enzyme: iron regulated transporter, encoded by CA01g12650

Genes (10): CA00g00490, CA08g13530, CA03g25630, CA03g25640, CA03g25810, CA06g15870, CA06g15880, CA08g07480, CA08g07490, CA01g12650

Identifier: PWY-5934
Synonyms: Fe(III)-reduction; Fe(II) transport; Fe(III)-chelation and Fe(II) transport; strategy I iron uptake
Pathway class: Iron Metabolism
Evidence in the reference record: experimental
References: PMID 10067892, 11389759, 12084823

Summary (from the reference record of this pathway):
Iron deficiency effects all aspects of plant development especially photosynthesis, respiration, and growth processes. Though abundant in soil iron is frequently in an insoluble form and consequently plants have evolved several tightly regulated strategies to absorb this vital micronutrient. Chelation of Fe3+ by secreted molecules from the plant roots is one such strategy [PMID 17449639]. Under low Fe conditions an iron chelate reductase is induced wich reduce the Fe3+ to Fe2+. This is then taken into the plant by Fe-regulated transporters in the roots, this mechanism is wide spread in non graminaceous plants.
